AGORA2 Peptostreptococcus anaerobius 653 L: Vitamin B2 metabolism
Organism: Peptostreptococcus anaerobius 653 L
10 reactions and 9 genes.
Reactions are grouped by the subsystem they have in other AGORA2 strains.

1. 3,4-Dihydroxy-2-butanone-4-phosphate synthase (DB4PS), EC 4.1.99.12
   D-ribulose 5-phosphate(2-) → 3,4-dihydroxy-2-butanone 4-phosphate + Formate + proton  (cytoplasm)
   Genes: 596329.3.989_6.peg
   MetaNetX MNXR26412

2. riboflavin synthase (RBFSa), EC 2.5.1.9
   4-(1-D-Ribitylamino)-5-aminouracil + 3,4-dihydroxy-2-butanone 4-phosphate → 6,7-Dimethyl-8-(1-D-ribityl)lumazine + 2 Water + hydrogenphosphate  (cytoplasm)
   Genes: 596329.3.990_8.peg
   MetaNetX MNXR82301

3. riboflavin synthase (RBFSb), EC 2.5.1.9
   2 6,7-Dimethyl-8-(1-D-ribityl)lumazine → 4-(1-D-Ribitylamino)-5-aminouracil + Riboflavin  (cytoplasm)
   Genes: 596329.3.988_10.peg
   MetaNetX MNXR84099

4. Riboflavin Kinase (RBFK), EC 2.7.1.26
   ATP + Riboflavin → ADP + FMN + proton  (cytoplasm)
   Genes: 596329.3.841_17_19.peg
   KEGG R00549; MetaNetX MNXR103429

5. FMN Adenylyltransferase (FMNAT), EC 2.7.7.2
   ATP + FMN + proton → Flavin adenine dinucleotide oxidized + Diphosphate  (cytoplasm)
   Genes: 596329.3.841_17_19.peg
   Rhea 17240; KEGG R00161; MetaNetX MNXR95501

6. diaminohydroxyphosphoribosylaminopryrimidine deaminase (25drapp) (DHPPDA2), EC 3.5.4.26
   2,5-Diamino-6-(ribosylamino)-4-(3H)-pyrimidinone 5-phosphate + Water + proton → 5-Amino-6-(5-phosphoribosylamino)uracil + Ammonium  (cytoplasm)
   Genes: 596329.3.987_2_5.peg

7. 5-amino-6-(5-phosphoribosylamino)uracil reductase (APRAUR), EC 1.1.1.193
   5-Amino-6-(5-phosphoribosylamino)uracil + proton + Nicotinamide adenine dinucleotide phosphate - reduced → 5-Amino-6-(5-phosphoribitylamino)uracil + Nicotinamide adenine dinucleotide phosphate  (cytoplasm)
   Genes: 596329.3.987_2_5.peg
   MetaNetX MNXR745

8. GTP cyclohydrolase II (GTPCII), EC 3.5.4.25
   GTP + 3 Water → 2,5-Diamino-6-hydroxy-4-(5-phosphoribosylamino)-pyrimidine + Formate + 2 proton + Diphosphate  (cytoplasm)
   Genes: 596329.3.989_6.peg
   MetaNetX MNXR2835

9. diaminohydroxyphosphoribosylaminopyrimidine deaminase (DHPPDA), EC 3.5.4.26
   2,5-Diamino-6-hydroxy-4-(5-phosphoribosylamino)-pyrimidine + Water + proton → 5-Amino-6-(5-phosphoribosylamino)uracil + Ammonium  (cytoplasm)
   Genes: ribD [HMPREF0631_RS05230] and ribD [HMPREF0631_RS05230]
   MetaNetX MNXR82287

10. GTP diphosphokinase (GTPDPK), EC 2.7.6.5
   ATP + GTP → AMP + Guanosine 3-diphosphate 5-triphosphate + proton  (cytoplasm)
   Genes: HMPREF0631_RS05005 or HMPREF0631_RS00335 [WP_002842577.1] or HMPREF0631_RS09330 [WP_002844710.1] or HMPREF0631_RS00335
   MetaNetX MNXR69192

Genes: 596329.3.987_2_5.peg, 596329.3.989_6.peg, ribD, 596329.3.841_17_19.peg, HMPREF0631_RS05005, HMPREF0631_RS00335, HMPREF0631_RS09330, 596329.3.990_8.peg, 596329.3.988_10.peg